Organism: Streptomyces abyssalis. Proteins placed by automatic annotation (unreviewed entries).

Sub-pathway: L-homoserine from L-aspartate
Step 1 of 3: aspartate kinase (EC 2.7.2.4). Genes: AN215_13495 (A0A1E7JQB7)
  L-aspartate + ATP = 4-phospho-L-aspartate + ADP [RHEA:23776]
Step 2 of 3: aspartate-semialdehyde dehydrogenase (EC 1.2.1.11). Genes: asd (AN215_03075, A0A1E7JUY9)
  L-aspartate 4-semialdehyde + phosphate + NADP(+) = 4-phospho-L-aspartate + NADPH + H(+) [RHEA:24284]
Step 3 of 3: homoserine dehydrogenase (EC 1.1.1.3). Genes: AN215_24920 (A0A1E7JGW3)
  L-homoserine + NAD(+) = L-aspartate 4-semialdehyde + NADH + H(+) [RHEA:15757]
  L-homoserine + NADP(+) = L-aspartate 4-semialdehyde + NADPH + H(+) [RHEA:15761]

Sub-pathway: L-methionine from L-homocysteine (MetE route)
Step 1 of 1: 5-methyltetrahydropteroyltriglutamate--homocysteine S-methyltransferase (EC 2.1.1.14). Genes: metE (AN215_18990, A0A1E7JKQ6), metE (AN215_08170, A0A1E7JN70)
  5-methyltetrahydropteroyltri-L-glutamate + L-homocysteine = tetrahydropteroyltri-L-glutamate + L-methionine [RHEA:21196]

Sub-pathway: L-methionine from L-homocysteine (MetH route)
Step 1 of 1: methionine synthase (EC 2.1.1.13). Genes: AN215_02320 (A0A1E7JUN1)
  (6S)-5-methyl-5,6,7,8-tetrahydrofolate + L-homocysteine = (6S)-5,6,7,8-tetrahydrofolate + L-methionine [RHEA:11172]

Pathway: L-methionine biosynthesis via de novo pathway (amino-acid biosynthesis) in Streptomyces abyssalis.
